# Proline Metabolism (SMP0385653, PW394127)

Organism: Lautropia mirabilis ATCC 51599
Category: Metabolite Pathway / Metabolic
Propagated by homology from SMP0000815

## Summary
The creation of L-proline in E. coli starts with L-glutamic acid being phosphorylated through an ATP driven glutamate 5-kinase resulting in a L-glutamic acid 5-phosphate. This compound is then reduced through an NADPH driven gamma glutamyl phosphate reductase resulting in the release of a phosphate, an NADP and a L-glutamic gamma-semialdehyde. L-glutamic gamma-semialdehyde is dehydrated spontaneously, resulting in a release of water,hydrogen ion and 1-Pyrroline-5-carboxylic acid. The latter compound is reduced by an NADPH driven pyrroline-5-carboxylate reductase which is then reduced to L-proline. L-proline works as a repressor of the pyrroline-5-carboxylate reductase enzyme and glutamate 5-kinase. Three genetic loci, proA, proB and proC control the biosynthesis of L-proline in E. coli.The pathway begins with a reaction that is catalyzed by γ-glutamyl kinase, which is encoded by proB. Next, NADPH-dependent reduction of γ-glutamyl phosphate to glutamate-5-semialdehyde, occurs through catalyzation by glutamate-5-semialdehyde dehydrogenase, encoded by proA. Following this, both enzymes join together in a multimeric bi-functional enzyme complex called γ-glutamyl kinase-GP-reductase multienzyme complex. This formation is thought to protect the highly labile glutamyl phosphate from the antagonistic nucleophilic and aqueous environment found in the cell. Finally, NADPH-dependent pyrroline-5-carboxylate reductase encoded by proC catalyzes the reduction of pyrroline 5-carboxylate into L-proline. Proline is metabolized in E. coli by returning to the form of L-glutamate, which is then degraded to α-ketoglutarate,which serves as an intermediary of the TCA cycle. Interestingly enough, L-glutamate, the obligate intermediate of the proline degradation pathway, is not able to serve as an outright source of carbon and energy for E. coli, because the rate at which glutamate transport supplies exogenous glutamate is not adequate. The process by which proline is turned into L-glutamate starts with L-proline interacting with ubiquinone through a bifunctional protein putA resulting in an ubiquinol, a hydrogen ion and a 1-pyrroline-5-carboxylic acid. The latter compound is then hydrated spontaneously resulting in a L-glutamic gamma-semialdehyde. This compound is then processed by interacting with water through an NAD driven bifunctional protein putA resulting in a hydrogen ion, NADH and L-glutamic acid.

## Reactions among these elements
1. L-Glutamic γ-semialdehyde <=> 1-Pyrroline-5-carboxylic acid
2. 1-Pyrroline-5-carboxylic acid + Hydrogen Ion + NADPH => NADP + L-Proline; enzyme: pyrroline-5-carboxylate reductase, Pyrroline-5-carboxylate reductase

## Proteins
Gamma-glutamyl phosphate reductase; Pyrroline-5-carboxylate reductase; Glutamate 5-kinase

## Genes in the diagram
proA, proC, HMPREF0551_2436, proB, HMPREF0551_2082, HMPREF0551_0691, HMPREF0551_2083, HMPREF0551_0900

## Compounds and other labels in the diagram
1-Pyrroline-5-carboxylic acid; Adenosine diphosphate; Adenosine triphosphate; Hydrogen Ion; L-Glutamic acid; L-Glutamic acid 5-phosphate; L-Glutamic γ-semialdehyde; L-Proline; NAD; NADH; NADP; NADPH; Phosphate; Protein; Ubiquinol-1; Ubiquinone-1; Water